Aminoacyl-tRNA synthetases in Candidatus Portiera aleyrodidarum BT-QVLC

Genome GCF_000298385.1 (Gammaproteobacteria); 17 of 26 orthologous groups present.

- AlaS, Alanyl-tRNA synthetase (COG0013; EC 6.1.1.7): PAQ_RS01175 (WP_320408504.1, 427 aa)
- AspS, Aspartyl-tRNA synthetase (COG0173; EC 6.1.1.12): PAQ_RS01140 (WP_014895117.1, 565 aa)
- CysS, Cysteinyl-tRNA synthetase (COG0215; EC 6.1.1.16): PAQ_RS01095 (WP_014943267.1, 453 aa)
- GatA, Asp-tRNAAsn/Glu-tRNAGln amidotransferase A subunit or related amidase (COG0154; EC 6.3.5.7): PAQ_RS01335 (WP_014895149.1, 473 aa)
- GatB, Asp-tRNAAsn/Glu-tRNAGln amidotransferase B subunit (COG0064): PAQ_RS01330 (WP_014895148.1, 473 aa)
- GlyS, Glycyl-tRNA synthetase beta subunit (COG0751; EC 6.1.1.14): PAQ_RS01485 (WP_014943214.1, 653 aa)
- GlyQ, Glycyl-tRNA synthetase alpha subunit (COG0752; EC 6.1.1.14): PAQ_RS00110 (WP_014943215.1, 287 aa)
- HisS, Histidyl-tRNA synthetase (COG0124; EC 6.1.1.21): PAQ_RS00230 (WP_014894962.1, 434 aa)
- IleS, Isoleucyl-tRNA synthetase (COG0060; EC 6.1.1.5): PAQ_RS00545 (WP_014943237.1, 948 aa)
- LeuS, Leucyl-tRNA synthetase (COG0495; EC 6.1.1.4): PAQ_RS01180 (WP_014943273.1, 863 aa)
- LysU, Lysyl-tRNA synthetase (class II) (COG1190; EC 6.1.1.6): PAQ_RS00555 (WP_014943238.1, 496 aa)
- PheS, Phenylalanyl-tRNA synthetase alpha subunit (COG0016; EC 6.1.1.20): PAQ_RS01005 (WP_014943264.1, 329 aa)
- PheT, Phenylalanyl-tRNA synthetase beta subunit (COG0072; EC 6.1.1.20): PAQ_RS01000 (WP_014895096.1, 803 aa)
- ProS, Prolyl-tRNA synthetase (COG0442; EC 6.1.1.15): PAQ_RS01035 (WP_014943265.1, 561 aa)
- SerS, Seryl-tRNA synthetase (COG0172; EC 6.1.1.11): PAQ_RS00215 (WP_014894960.1, 421 aa)
- TyrS, Tyrosyl-tRNA synthetase (COG0162; EC 6.1.1.1): PAQ_RS01505 (WP_014943261.1, 561 aa)
- ValS, Valyl-tRNA synthetase (COG0525; EC 6.1.1.9): PAQ_RS01210 (WP_014895129.1, 882 aa)
Not found in this genome: AsnS (COG0017), ArgS (COG0018), GatC (COG0721), GRS1 (COG0423), LysS (COG1384), MetG (COG0143), SepRS (COG2024), TrpS (COG0180), ThrS (COG0441)
